L-isoleucine biosynthesis in Mucilaginibacter ginsenosidivorax

Class: Amino-acid biosynthesis. Proteins placed by automatic annotation (unreviewed entries).

Sub-pathway: 2-oxobutanoate from L-threonine
Step 1 of 1: threonine ammonia-lyase (EC 4.3.1.19). Genes: ilvA (FSB76_07330, A0A5B8VWU8)
  L-threonine = 2-oxobutanoate + NH4(+) [RHEA:22108]

Sub-pathway: L-isoleucine from 2-oxobutanoate
Step 1 of 4: acetolactate synthase (EC 2.2.1.6). Genes: ilvN (FSB76_07375, A0A5B8VX59), ilvB (FSB76_07380, A0A5B8VXW2)
  2 pyruvate + H(+) = (2S)-2-acetolactate + CO2 [RHEA:25249]
Step 3 of 4: dihydroxy-acid dehydratase (EC 4.2.1.9). Genes: ilvD (FSB76_07385, A0A5B8WD12)
  (2R,3R)-2,3-dihydroxy-3-methylpentanoate = (S)-3-methyl-2-oxopentanoate + H2O [RHEA:27694]
  (2R)-2,3-dihydroxy-3-methylbutanoate = 3-methyl-2-oxobutanoate + H2O [RHEA:24809]
Step 4 of 4: branched-chain-amino-acid transaminase (EC 2.6.1.42). Genes: FSB76_18720 (A0A5B8W278)
  L-valine + 2-oxoglutarate = 3-methyl-2-oxobutanoate + L-glutamate [RHEA:24813]
  L-leucine + 2-oxoglutarate = 4-methyl-2-oxopentanoate + L-glutamate [RHEA:18321]
  L-isoleucine + 2-oxoglutarate = (S)-3-methyl-2-oxopentanoate + L-glutamate [RHEA:24801]

Not placed at a step:
Other members. Genes: ilvC (FSB76_07370, A0A5B8VW82)
